ALDH5A1
Organism: Homo sapiens

Predicted complexes listed under this subunit:
ALDH5A1, MSRB2 [hu.MAP3]
EFCAB5, SPAG7, ALDH5A1 [hu.MAP2]